# Pantothenate and CoA biosynthesis - Acinetobacter faecalis ANC 7201
KEGG pathway afal00770
Organism: Acinetobacter faecalis ANC 7201
The steps and any description are KEGG's general ones. This genome's genes are matched to them by orthology.
Only part of this genome's gene assignments is listed here.
Class: Metabolism > Metabolism of cofactors and vitamins

Reactions:
* Pantetheine 4'-phosphate <=> Dephospho-CoA. ATP + Pantetheine 4'-phosphate <=> Diphosphate + Dephospho-CoA (R03035, EC 2.7.7.3). Catalysed by pantetheine-phosphate adenylyltransferase: coaD (P3S51_03470).
* Pyruvate => (S)-2-Acetolactate. (S)-2-Acetolactate + CO2 <=> 2 Pyruvate (R00226, EC 2.2.1.6). Catalysed by acetolactate synthase I/III small subunit: ilvN (P3S51_10570).
